N-acetylmuramate degradation in Pectobacterium carotovorum subsp. carotovorum PC1

Class: Amino-sugar metabolism. Proteins placed by automatic annotation (unreviewed entries).

Member: N-acetylmuramic acid 6-phosphate etherase (EC 4.2.1.126). Genes: murQ (PC1_3056, C6DBL6)
  N-acetyl-D-muramate 6-phosphate + H2O = N-acetyl-D-glucosamine 6-phosphate + (R)-lactate [RHEA:26410]
